Pathway: Mismatch repair - Patella vulgata (common limpet)
KEGG pathway pvul03430
Organism: Patella vulgata (common limpet) (Eukaryotes > Animals > other Protostomes > Mollusks)
Projected from a reference pathway through KEGG orthologs, so not all of it need apply to this organism.
Only part of this genome's gene assignments is listed here.
Class: Genetic Information Processing > Replication and repair

Genes
130013266: DNA polymerase delta subunit 1 [K02327; EC 2.7.7.7]
126810319: DNA polymerase delta subunit 2 [K02328]
126823735: single-strand DNA-binding protein [K03111]
126813292: DNA polymerase delta subunit 3 [K03504]
126811850: proliferating cell nuclear antigen [K04802]
126824471: replication factor A1 [K07466]
126807864: DNA mismatch repair protein MLH1 [K08734]
126810892: DNA mismatch repair protein MSH2 [K08735]
126817917: DNA mismatch repair protein MSH3 [K08736]
126827425: DNA mismatch repair protein MSH6 [K08737]
126818670: replication factor A2 [K10739]
126820381: exonuclease 1 [K10746; EC 3.1.-.-]
126812219: DNA ligase 1 [K10747; EC 6.5.1.1, 6.5.1.6, 6.5.1.7]
126823407: replication factor C subunit 5 isoform X2 [K10756]
126809915: DNA mismatch repair protein PMS2 [K10858]
